Organism: Roseovarius indicus. Proteins placed by automatic annotation (unreviewed entries).

Sub-pathway: FMN from riboflavin (ATP route)
Step 1 of 1: riboflavin kinase (EC 2.7.1.26); FAD synthase (EC 2.7.7.2). Genes: XM52_17020 (A0A0T5P607)
  riboflavin + ATP = FMN + ADP + H(+) [RHEA:14357]
  FMN + ATP + H(+) = FAD + diphosphate [RHEA:17237]

Pathway: FMN biosynthesis (cofactor biosynthesis) in Roseovarius indicus.
